Cornified envelope formation - Candidatus Izimoplasma sp. HR1
KEGG pathway mbj04382
Organism: Candidatus Izimoplasma sp. HR1 (Prokaryotes > Bacteria > Mycoplasmatota > Izemoplasma)
Derived from the reference map by orthology, which does not show that the pathway is active here.
Class: Organismal Systems > Development and regeneration

[Genes]
- bioF (KQ51_00507): 8-amino-7-oxononanoate synthase [K00654; EC 2.3.1.50]
- hutH (KQ51_00526): Histidine ammonia-lyase [K01745; EC 4.3.1.3]
